Organism: Gossypium mustelinum. Proteins placed by automatic annotation (unreviewed entries).

Sub-pathway: CO(2) and NH(3) from urea (urease route)
Step 1 of 1: urease (EC 3.5.1.5). Genes: E1A91_D04G212100v1 (A0A5D2VGI4), E1A91_A04G176200v1 (A0A5D2ZQ89)
  urea + 2 H2O + H(+) = hydrogencarbonate + 2 NH4(+) [RHEA:20557]

Pathway: urea degradation (nitrogen metabolism) in Gossypium mustelinum.
